UDP-β-L-rhamnose biosynthesis

Organism: Brachypodium distachyon
Source: BrachypodiumCyc table of 20230103 (computationally predicted pathway/genome database)

Reactions in order:
1. UDP-α-D-glucose => H2O + UDP-4-dehydro-6-deoxy-α-D-glucose (EC 4.2.1.76; UDP-GLUCOSE-46-DEHYDRATASE-RXN)
   enzyme: UDP-glucose 4,6-dehydratase, encoded by Bradi2g32920, Bradi2g39820, Bradi3g08850
2. UDP-4-dehydro-6-deoxy-α-D-glucose <=> UDP-4-dehydro-β-L-rhamnose (EC 5.1.3; RXN-18332)
   enzyme: enzyme, encoded by Bradi2g32920, Bradi2g39820, Bradi3g08850, Bradi3g51680
3. UDP-4-dehydro-β-L-rhamnose + NADPH + H+ => UDP-β-L-rhamnose + NADP+ (EC 1.1.1; RXN-10740)
   enzyme: enzyme, encoded by Bradi2g32920, Bradi2g39820, Bradi3g08850, Bradi3g51680

Genes (4): Bradi2g32920, Bradi2g39820, Bradi3g08850, Bradi3g51680

Identifier: PWY-3261
Synonyms: UDP-L-rhamnose biosynthesis
Pathway class: UDP-sugar Biosynthesis
Evidence in the reference record: computational

Summary (from the reference record of this pathway):
General Information: L-Rhamnose is a component of the plant cell wall pectic polysaccharides rhamnogalacturonan I and rhamnogalacturonan II and is also present in diverse secondary metabolites incliding anthocyanins, flavonoids and triterpenoids. Rhamnosyl transferases have been shown to utilize UDP-β-L-rhamnose as the donor substrate [PMID 1939145, 15020741], although in mung bean (Vigna radiata), both dTDP-β-L-Rhamnose and UDP-β-L-rhamnose were reported to act as sugar donors for the rhamnosylation of flavonoids [PMID 13864832]. In general UDP-D-glucose is used in plants rather than dTDP-D-glucose as a precursor in the de novo synthesis of L-rhamnose. Pathway Characteristics: Although the biosynthesis of UDP-L-rhamnose from UDP-D-glucose in Arabidopsis is thought to occur in one step through trifunctional enzymes (see reaction UDP-α-D-glucose + NADPH + H+ = UDP-L-rhamnose + NADP+ + H2O) [PMID 11554483], a second route has been postulated which presumes two enzymatic steps: first the conversion of UDP-D-glucose into UDP-4-keto-6-deoxy-L-mannose via an unidentified UDP-D-glucose-4,6-dehydratase followed by a final conversion to UDP-L-rhamnose via NRS/ER, an enzyme which has been shown to be able to catalyse in vitro the conversion of UDP-4-keto-6-deoxy-L-mannose into UDP-L-rhamnose [PMID 15020741]. To date RHM1 (a paralog of MUM4 which has been postulated to have the trifunctional activity mention hereabove) has been shown to possess a dehydratase domain that can catalyze the conversion of UDP-D-glucose into the reaction intermediate UDP-4-dehydro-6-deoxy-D-glucose; the enzyme could not however be fully expressed in E. coli [PMID 16766693].
